Organism: Secale cereale
Source: MapMan bin assignment (PLAZA 5.0)

Genes assigned to this bin (3):
- GWHGASIY003560
- GWHGASIY021269
- GWHGASIY038131

MapMan bin: Chromatin organisation > nucleosome remodeling > SWI/SNF chromatin remodeling complexes > plant-specific components > component DSSP-related
Identifier: 12.4.1.3.3
Parent bin: Chromatin organisation > nucleosome remodeling > SWI/SNF chromatin remodeling complexes > plant-specific components
